A KEGG organism pathway
Organism: Mycobacterium seoulense (Prokaryotes > Bacteria > Actinomycetota > Mycobacterium)
Genes are placed on KEGG's reference pathway by orthology. The organism may not use every step.

[Reactions]
  2-Hydroxy-2,4-pentadienoate => 4-Hydroxy-2-oxopentanoate. 2-Hydroxy-2,4-pentadienoate + H2O <=> 4-Hydroxy-2-oxopentanoate (R02601, EC 4.2.1.80). Catalysed by 2-keto-4-pentenoate hydratase: MSEO_27480, hsaE (MSEO_34150).
  4-Hydroxy-2-oxopentanoate => Pyruvate + Acetaldehyde. Acetaldehyde + Pyruvate <=> 4-Hydroxy-2-oxopentanoate (R00750, EC 4.1.3.39). Catalysed by 4-hydroxy 2-oxovalerate aldolase: mhpE (MSEO_27460), bphI-2 (MSEO_34130).
  Acetaldehyde => Acetyl-CoA. Acetaldehyde + CoA + NAD+ <=> Acetyl-CoA + NADH + H+ (R00228, EC 1.2.1.10). Catalysed by acetaldehyde dehydrogenase: mhpF_1 (MSEO_27470), mhpF_2 (MSEO_34140).

Name of this pathway: Dioxin degradation - Mycobacterium seoulense
KEGG pathway mseo00621
Class: Metabolism > Xenobiotics biodegradation and metabolism
